Clusters of the STRING functional association network
Organism: Candidozyma auris

Purine-cytosine permease Fcy2/21/22, and POT family: B9J08_005124, B9J08_004513, B9J08_004188, B9J08_002954, B9J08_003017, B9J08_003830, B9J08_002402, B9J08_002435, B9J08_001737, B9J08_000345
POT family, and HD domain: B9J08_004188, B9J08_002954, B9J08_003830, B9J08_002435, B9J08_000345
N-terminal protein acetyltransferase complex: B9J08_004818, B9J08_002174, B9J08_001848, B9J08_001110, B9J08_000538
Mixed, incl. Ferric reductase like transmembrane component, and Endoplasmic reticulum tubular network organization: B9J08_005064, B9J08_005204, B9J08_005283, B9J08_005107, B9J08_004886, B9J08_004299, B9J08_004303, B9J08_002825, B9J08_003214, B9J08_002891, B9J08_003315, B9J08_003360, SEY1, B9J08_003594, B9J08_003455, B9J08_004052, B9J08_002333, B9J08_002324, B9J08_002332, B9J08_002315, B9J08_002334, B9J08_002013, B9J08_002027, B9J08_002461, B9J08_001550, B9J08_001579, B9J08_001831, B9J08_001107, B9J08_001450, B9J08_001491, B9J08_000168, B9J08_001367, B9J08_000593, B9J08_000701, B9J08_000568, B9J08_000782, B9J08_000270, B9J08_000008, B9J08_001043, B9J08_000418, B9J08_000451
Mixed, incl. Ferric reductase like transmembrane component, and Protein of unknown function DUF3112: B9J08_005064, B9J08_005107, B9J08_004886, B9J08_004303, B9J08_003214, B9J08_002891, B9J08_003315, B9J08_003594, B9J08_003455, B9J08_004052, B9J08_002324, B9J08_002332, B9J08_002334, B9J08_002013, B9J08_002027, B9J08_001550, B9J08_001831, B9J08_001107, B9J08_001450, B9J08_000168, B9J08_001367, B9J08_000593, B9J08_000701, B9J08_000568, B9J08_000782, B9J08_000270, B9J08_000008, B9J08_000418, B9J08_000451
Ferric reductase like transmembrane component, and Protein of unknown function DUF3112: B9J08_004886, B9J08_003455, B9J08_004052, B9J08_002332, B9J08_002334, B9J08_001550, B9J08_001831, B9J08_001450, B9J08_000168, B9J08_000593, B9J08_000568, B9J08_000008, B9J08_000418
Mixed, incl. Protein of unknown function DUF3112, and Bem1/Scd2, PX domain: B9J08_004886, B9J08_002332, B9J08_002334, B9J08_001550, B9J08_001831, B9J08_000593
Mixed, incl. Positive regulation of small molecule metabolic process, and Fungal transcription factor: B9J08_004303, B9J08_003214, B9J08_003315, B9J08_003594, B9J08_002324, B9J08_002013, B9J08_001107, B9J08_001367, B9J08_000270, B9J08_000451
Mixed, incl. Response to alkaline pH, and Histone deubiquitination: B9J08_003594, B9J08_002324, B9J08_002013, B9J08_001107, B9J08_000270
Mixed, incl. Endoplasmic reticulum tubular network organization, and GTP cyclohydrolase activity: B9J08_005204, B9J08_005283, B9J08_004299, B9J08_002825, B9J08_003360, SEY1, B9J08_002333, B9J08_002315, B9J08_002461, B9J08_001491, B9J08_001043
Endoplasmic reticulum tubular network organization, and GTP cyclohydrolase activity: B9J08_005283, B9J08_004299, B9J08_003360, SEY1, B9J08_002333, B9J08_002315
Mixed, incl. Regulation of mRNA processing, and Peptidyl-tyrosine modification: B9J08_005280, B9J08_004527, B9J08_004528, B9J08_004785, B9J08_004639, B9J08_002782, B9J08_003024, B9J08_003703
Mixed, incl. Protein of unknown function DUF4336, and Regulation of programmed cell death: B9J08_005409, B9J08_005465, B9J08_004018, B9J08_000751, B9J08_000392
Mixed, incl. GPI-anchor, and RTA-like protein: B9J08_005554, B9J08_005553, B9J08_005245, B9J08_004382, B9J08_004445, B9J08_002674, PIF1, B9J08_003559, B9J08_003392, B9J08_003827, B9J08_003914, B9J08_004034, B9J08_001721, B9J08_001828, B9J08_003284, B9J08_003391, B9J08_004032, B9J08_002012, B9J08_002285, B9J08_002040, B9J08_001847, B9J08_001239, B9J08_001507, B9J08_000639, B9J08_000614, B9J08_000918, B9J08_000742, B9J08_000959, B9J08_000958, B9J08_000989, B9J08_000078, B9J08_000384
Mixed, incl. RTA-like protein, and Ketopantoate reductase, C-terminal domain: B9J08_005554, B9J08_005553, B9J08_002674, PIF1, B9J08_003559, B9J08_003392, B9J08_003914, B9J08_004034, B9J08_001721, B9J08_001828, B9J08_003284, B9J08_003391, B9J08_004032, B9J08_002012, B9J08_002285, B9J08_001847, B9J08_001239, B9J08_000639, B9J08_000742, B9J08_000989, B9J08_000078
Mixed, incl. RTA-like protein, and Ketopantoate reductase, C-terminal domain: B9J08_005554, B9J08_005553, B9J08_002674, PIF1, B9J08_003392, B9J08_003914, B9J08_001828, B9J08_003284, B9J08_003391, B9J08_001847, B9J08_001239, B9J08_000742, B9J08_000989, B9J08_000078
Mixed, incl. Ketopantoate reductase, C-terminal domain, and Type I phosphodiesterase / nucleotide pyrophosphatase: B9J08_005554, B9J08_001828, B9J08_003284, B9J08_001847, B9J08_001239, B9J08_000742, B9J08_000989
RTA-like protein, and Frag1/DRAM/Sfk1: B9J08_005553, B9J08_002674, PIF1, B9J08_003392, B9J08_003914, B9J08_003391, B9J08_000078
Mixed, incl. CoA-binding, and X-domain of DnaJ-containing: B9J08_003559, B9J08_004034, B9J08_001721, B9J08_004032, B9J08_002285
GPI-anchor, and Receptor L-domain superfamily: B9J08_005245, B9J08_004382, B9J08_004445, B9J08_003827, B9J08_002040, B9J08_001507, B9J08_000614, B9J08_000918, B9J08_000959, B9J08_000958, B9J08_000384
Receptor L-domain superfamily, and GPI-anchor: B9J08_005245, B9J08_004382, B9J08_002040, B9J08_000614, B9J08_000918, B9J08_000384
Mixed, incl. Septin ring, and Vacuolar localization: B9J08_004898, B9J08_005205, B9J08_005249, B9J08_005104, B9J08_004605, B9J08_004834, B9J08_004383, B9J08_003112, B9J08_003332, B9J08_003113, B9J08_003359, B9J08_003760, B9J08_003759, B9J08_003954, B9J08_002323, B9J08_002119, B9J08_001658, B9J08_001768, B9J08_001194, B9J08_000945, B9J08_000623, B9J08_000935, B9J08_000767, B9J08_000826, B9J08_000228, B9J08_000290
Septin, and Fungal kinase associated-1 domain: B9J08_005205, B9J08_005249, B9J08_004605, B9J08_004834, B9J08_004383, B9J08_003359, B9J08_002323, B9J08_001658, B9J08_001194, B9J08_000945, B9J08_000228, B9J08_000290
Septin, and Fungal kinase associated-1 domain: B9J08_005249, B9J08_004605, B9J08_004834, B9J08_003359, B9J08_002323, B9J08_000290
Mixed, incl. Vacuolar localization, and Intracellular lipid transport: B9J08_005104, B9J08_003112, B9J08_003332, B9J08_003113, B9J08_003760, B9J08_003759, B9J08_003954, B9J08_002119, B9J08_001768, B9J08_000623, B9J08_000935
PXA domain, and RGS, subdomain 2: B9J08_003954, B9J08_002119, B9J08_001768, B9J08_000623, B9J08_000935
Mixed, incl. Lysine N-methyltransferase activity, and Methyltransferase activity: B9J08_005108, EFM7, B9J08_005530, B9J08_004511, B9J08_004793, B9J08_004586, B9J08_004212, B9J08_004428, B9J08_004427, B9J08_002733, B9J08_002936, B9J08_002938, B9J08_003377, B9J08_003647, B9J08_003320, B9J08_003762, B9J08_003980, B9J08_001731, B9J08_001777, EFM4, B9J08_003766, B9J08_002175, B9J08_002153, B9J08_002213, B9J08_001375, B9J08_001316, B9J08_001451, B9J08_000097, B9J08_000239, B9J08_000393, B9J08_000802, EFM5, B9J08_000967, B9J08_000238, B9J08_000349, B9J08_000330
Mixed, incl. Lysine N-methyltransferase activity, and Carnosine N-methyltransferase: EFM7, B9J08_005530, B9J08_004511, B9J08_004586, B9J08_004212, B9J08_004428, B9J08_004427, B9J08_002936, B9J08_002938, B9J08_003647, B9J08_003320, B9J08_003762, B9J08_003980, B9J08_001731, EFM4, B9J08_003766, B9J08_002213, B9J08_001375, B9J08_001316, B9J08_001451, B9J08_000097, B9J08_000239, B9J08_000393, EFM5, B9J08_000238, B9J08_000349, B9J08_000330
Mixed, incl. Lysine N-methyltransferase activity, and Carnosine N-methyltransferase: EFM7, B9J08_005530, B9J08_004511, B9J08_004586, B9J08_004212, B9J08_002936, B9J08_002938, B9J08_003647, B9J08_003320, B9J08_003762, B9J08_003980, EFM4, B9J08_003766, B9J08_001375, B9J08_001316, B9J08_001451, B9J08_000097, B9J08_000239, B9J08_000393, EFM5, B9J08_000238, B9J08_000349
Mixed, incl. Peptidyl-lysine monomethylation, and Carnosine N-methyltransferase: B9J08_005530, B9J08_004511, B9J08_004586, B9J08_002936, B9J08_002938, B9J08_003647, B9J08_003320, B9J08_003762, B9J08_001451, B9J08_000097, B9J08_000393
Peptidyl-lysine monomethylation, and N-terminal protein amino acid methylation: B9J08_004511, B9J08_004586, B9J08_003320, B9J08_003762, B9J08_001451, B9J08_000393
Protein methylation, and Lysine methyltransferase: EFM7, B9J08_004212, B9J08_003980, EFM4, B9J08_003766, B9J08_001375, B9J08_001316, B9J08_000239, EFM5, B9J08_000238, B9J08_000349
Lysine methyltransferase, and Zinc finger, double-stranded RNA binding: B9J08_004212, B9J08_003980, EFM4, B9J08_001375, B9J08_001316
Mixed, incl. Cell junction, and Carbon utilization: B9J08_004698, B9J08_004110, B9J08_003143, B9J08_002219, B9J08_000730
tRNA 2-O-methyltransferase activity, and Transcription factor GATA: B9J08_005108, B9J08_003377, B9J08_002153, B9J08_000802, B9J08_000967
Amino acid permease, and Aromatic amino acid biosynthesis: B9J08_005564, B9J08_005360, B9J08_005289, B9J08_005491, B9J08_004573, B9J08_004878, B9J08_004617, B9J08_004324, B9J08_004539, B9J08_002666, B9J08_002965, B9J08_003213, B9J08_003540, B9J08_003882, B9J08_003623, B9J08_003734, B9J08_002630, DQD1, B9J08_003690, B9J08_003964, B9J08_002280, B9J08_002242, ARO1, B9J08_002067, B9J08_002185, B9J08_002443, B9J08_001530, B9J08_001567, B9J08_001673, B9J08_001672, B9J08_001934, B9J08_001362, B9J08_000853, B9J08_000115, B9J08_000449
Amino acid permease/ SLC12A domain, and Ammonia transport: B9J08_005564, B9J08_005360, B9J08_005289, B9J08_004878, B9J08_004617, B9J08_004324, B9J08_004539, B9J08_002666, B9J08_003213, B9J08_003623, B9J08_002630, B9J08_003690, B9J08_003964, B9J08_002242, B9J08_002067, B9J08_002443, B9J08_001530, B9J08_001673, B9J08_001362, B9J08_000115, B9J08_000449
Amino acid permease/ SLC12A domain, and Response to amino acid: B9J08_005564, B9J08_005289, B9J08_004617, B9J08_002666, B9J08_003623, B9J08_003690, B9J08_003964, B9J08_001530, B9J08_001362, B9J08_000115
Response to amino acid, and Amino acid permease/ SLC12A domain: B9J08_004617, B9J08_003623, B9J08_003964, B9J08_001530, B9J08_000115
Amino acid permease/ SLC12A domain: B9J08_004324, B9J08_004539, B9J08_002242, B9J08_002067, B9J08_002443, B9J08_000449
